A KEGG organism pathway
Organism: Pseudemcibacter aquimaris (Prokaryotes > Bacteria > Alphaproteobacteria > Pseudemcibacter)
Projected from a reference pathway through KEGG orthologs, so not all of it need apply to this organism.

Reactions
Cyclohexane-1-carboxylate => trans-4-Hydroxycyclohexanecarboxylate. Cyclohexane-1-carboxylate + 2 Reduced ferredoxin + Oxygen + 2 H+ <=> trans-4-Hydroxycyclohexanecarboxylate + 2 Oxidized ferredoxin + H2O (R13327, EC 1.14.15.40). Catalysed by ferredoxin, 2Fe-2S: KW060_00665.
2-Hydroxymuconate semialdehyde => 2-Hydroxymuconate. 2-Hydroxymuconate semialdehyde + NAD+ + H2O <=> 2-Hydroxymuconate + NADH + H+ (R02762, EC 1.2.1.85). Catalysed by aminomuconate-semialdehyde/2-hydroxymuconate-6-semialdehyde dehydrogenase: KW060_12525.
3-Oxoadipate => 3-Oxoadipyl-CoA. Succinyl-CoA + 3-Oxoadipate <=> Succinate + 3-Oxoadipyl-CoA (R02990, EC 2.8.3.6). Catalysed by 3-oxoadipate CoA-transferase, alpha subunit: KW060_12575; 3-oxoadipate CoA-transferase, beta subunit: KW060_12570.
3-Oxoadipyl-CoA => Succinyl-CoA + Acetyl-CoA. Succinyl-CoA + Acetyl-CoA <=> CoA + 3-Oxoadipyl-CoA (R00829, EC 2.3.1.16, 2.3.1.174). Catalysed by acetyl-CoA acyltransferase: fadA (KW060_12035), pcaF (KW060_12560).
3,4-Dihydroxybenzoate => 3-Carboxy-cis,cis-muconate. 3,4-Dihydroxybenzoate + Oxygen <=> 3-Carboxy-cis,cis-muconate (R01631, EC 1.13.11.3). Catalysed by protocatechuate 3,4-dioxygenase, alpha subunit: pcaG (KW060_05920); protocatechuate 3,4-dioxygenase, beta subunit: KW060_05915.
4-Hydroxybenzoyl-CoA => 4-Hydroxybenzoate. 4-Hydroxybenzoyl-CoA + H2O <=> 4-Hydroxybenzoate + CoA (R01301, EC 3.1.2.23). Catalysed by 4-hydroxybenzoyl-CoA thioesterase: KW060_14110.
3-Hydroxypimeloyl-CoA => 3-Oxopimeloyl-CoA. 3-Hydroxypimeloyl-CoA + NAD+ <=> 3-Oxopimeloyl-CoA + NADH + H+ (R05305, EC 1.1.1.35). Catalysed by 3-hydroxyacyl-CoA dehydrogenase / enoyl-CoA hydratase / 3-hydroxybutyryl-CoA epimerase / enoyl-CoA isomerase: fadB (KW060_12040); 3-hydroxyacyl-CoA dehydrogenase: KW060_14105.
3-Oxopimeloyl-CoA => Glutaryl-CoA. 3-Oxopimeloyl-CoA + CoA <=> Glutaryl-CoA + Acetyl-CoA (R05586, EC 2.3.1.16). Catalysed by acetyl-CoA acyltransferase: fadA, pcaF.
Glutaryl-CoA => Crotonoyl-CoA. Glutaryl-CoA + Electron-transferring flavoprotein <=> Crotonoyl-CoA + Reduced electron-transferring flavoprotein + CO2 (R02488, EC 1.3.8.6). Catalysed by glutaryl-CoA dehydrogenase: KW060_03760.
Crotonoyl-CoA => (S)-3-Hydroxybutanoyl-CoA. (S)-3-Hydroxybutanoyl-CoA <=> Crotonoyl-CoA + H2O (R03026, EC 4.2.1.17). Catalysed by 3-hydroxyacyl-CoA dehydrogenase / enoyl-CoA hydratase / 3-hydroxybutyryl-CoA epimerase / enoyl-CoA isomerase: fadB.
(S)-3-Hydroxybutanoyl-CoA => Acetoacetyl-CoA. (S)-3-Hydroxybutanoyl-CoA + NADP+ <=> Acetoacetyl-CoA + NADPH + H+ (R01976, EC 1.1.1.157). Catalysed by 3-hydroxybutyryl-CoA dehydrogenase: KW060_14370.
Acetoacetyl-CoA => Acetyl-CoA. 2 Acetyl-CoA <=> CoA + Acetoacetyl-CoA (R00238, EC 2.3.1.16, 2.3.1.9). Catalysed by acetyl-CoA C-acetyltransferase: KW060_02785; acetyl-CoA acyltransferase: fadA, pcaF.

Compounds on the reference map, across all species
Pyruvate; Acetyl-CoA; Oxaloacetate; Acetaldehyde; Catechol; Succinyl-CoA; Phenol; 4-Hydroxybenzoate; Benzoate; 2,3-Dihydroxybenzoate; 3,4-Dihydroxybenzoate; Acetoacetyl-CoA; Benzoyl-CoA; Glutaryl-CoA; Hydroquinone; 3-Hydroxybenzoate; 2-Hydroxy-2,4-pentadienoate; 2,5-Dihydroxybenzoate; 2-Hydroxymuconate semialdehyde; 3-Oxoadipate; Crotonoyl-CoA; Pimeloyl-CoA; (S)-3-Hydroxybutanoyl-CoA; 3-Carboxy-cis,cis-muconate; 2-Carboxy-2,5-dihydro-5-oxofuran-2-acetate; Benzene; Resorcinol; 2-Maleylacetate; 3-Oxoadipyl-CoA; Glutaconyl-1-CoA; cis,cis-Muconate; 2-Hydroxymuconate; 4-Methoxybenzoate; Benzene-1,2,4-triol; 4-Hydroxybenzoyl-CoA; gamma-Oxalocrotonate; 2-Oxo-2,3-dihydrofuran-5-acetate; 4-Hydroxy-2-oxopentanoate; 2-Pyrone-4,6-dicarboxylate; 3-Hydroxy-cis,cis-muconate; 4-Oxocyclohexanecarboxylate; cis-1,2-Dihydrobenzene-1,2-diol; 4-Carboxy-4-hydroxy-2-oxoadipate; (1E,3E)-4-Hydroxybuta-1,3-diene-1,2,4-tricarboxylate; trans-4-Hydroxycyclohexanecarboxylate; (1E)-4-Oxobut-1-ene-1,2,4-tricarboxylate; 3-Carboxy-2-hydroxymuconate semialdehyde; 4-Carboxy-2-hydroxymuconate semialdehyde; 3-Carboxy-2,5-dihydro-5-oxofuran-2-acetate; 2-Hydroxy-2-hydropyrone-4,6-dicarboxylate; Parapyruvate; 4-Methylene-2-oxoglutarate; (1R,6S)-1,6-Dihydroxycyclohexa-2,4-diene-1-carboxylate; Cyclohexa-1,5-diene-1-carbonyl-CoA; 2-Aminobenzenesulfonate; 3-Sulfocatechol; 3-Hydroxypimeloyl-CoA; 3-Oxopimeloyl-CoA; 6-Carboxyhex-2-enoyl-CoA; 6-Hydroxycyclohex-1-ene-1-carbonyl-CoA; Cyclohexa-2,5-diene-1-carbonyl-CoA; Cyclohexa-1,4-diene-1-carbonyl-CoA; Cyclohex-1-ene-1-carbonyl-CoA; 2-Hydroxycyclohexane-1-carbonyl-CoA; 2-Oxocyclohexane-1-carbonyl-CoA; 6-Oxocyclohex-1-ene-1-carbonyl-CoA; Cyclohexane-1-carboxylate; Cyclohexane-1-carbonyl-CoA; 5-Carboxy-2-pentenoyl-CoA; (S)-5-Oxo-2,5-dihydrofuran-2-acetate; 3,4-Didehydroadipyl-CoA; 3,4-Didehydroadipyl-CoA semialdehyde; 2,3-Epoxy-2,3-dihydrobenzoyl-CoA; 2,6-Dihydroxybenzoate; cis-4-Hydroxycyclohexane-1-carboxylate; 4-Oxocyclohex-2-ene-1-carboxylate; 4-Oxocyclohex-2,5-dienecarboxylate

The pathway described above: Benzoate degradation - Pseudemcibacter aquimaris
KEGG pathway paqi00362
Class: Metabolism > Xenobiotics biodegradation and metabolism

Related pathways
Glycolysis / Gluconeogenesis; Citrate cycle (TCA cycle); Tyrosine metabolism; Phenylalanine metabolism; Chlorocyclohexane and chlorobenzene degradation; Aminobenzoate degradation; Folate biosynthesis
